Organism: Camptotheca acuminata
Source: CacuminataCyc enzyme list, placed on PMN pathways by enzyme name (computationally predicted pathway/genome database)

Reactions in order:
1. nicotinamide + H2O => ammonium + nicotinate (EC 3.5.1.19)
   enzyme: nicotinamidase, encoded by CACGENE11731, CACGENE00906, CACGENE00950, CACGENE20329, CACGENE23519, CACGENE23614
   follows step 5
2. nicotinate + 5-phospho-α-D-ribose 1-diphosphate + ATP + H2O => β-nicotinate D-ribonucleotide + diphosphate + ADP + phosphate (EC 6.3.4.21)
   enzyme: nicotinate phosphoribosyltransferase, encoded by CACGENE21793
3. β-nicotinate D-ribonucleotide + ATP + H+ => nicotinate adenine dinucleotide + diphosphate (EC 2.7.7.18)
   enzyme: nicotinate-mononucleotide adenylyltransferase, encoded by CACGENE17933
4. ATP + nicotinate adenine dinucleotide + L-glutamine + H2O => H+ + L-glutamate + AMP + diphosphate + NAD+ (EC 6.3.5.1)
   enzyme: NAD+ synthetase, glutamine dependent, encoded by CACGENE10599
5. a [histone]-N6-acetyl-L-lysine + NAD+ + H2O => a [histone]-L-lysine + 2''-O-acetyl-ADP-ribose + nicotinamide (EC 2.3.1.286)
   no enzyme is linked to this step in the database

Genes (9): CACGENE11731, CACGENE00906, CACGENE00950, CACGENE20329, CACGENE23519, CACGENE23614, CACGENE21793, CACGENE17933, CACGENE10599

Pathway name: NAD salvage pathway V (PNC V cycle)

Identifier: PWY3O-4107
Synonyms: Preiss-Handler pathway
Pathway class: NAD Biosynthesis
Linked pathways: β-nicotinate D-ribonucleotide -> NAD de novo biosynthesis II (from tryptophan) -> nicotinate riboside salvage pathway I; nicotinamide -> nicotinamide riboside salvage pathway II; NAD+ -> NAD salvage pathway IV (from nicotinamide riboside)
Evidence in the reference record: computational
References: PMID 11884393

Summary (from the reference record of this pathway):
Nicotinamide adenine dinucleotide (NAD) is an essential cofactor for cellular redox reactions and energy metabolism. NAD also has been shown to be an important substrate in a variety of biological processes, including transcriptional regulation, DNA repair, calcium-dependent signaling pathways, calorie-restriction-mediated life-span extension and age-associated diseases [PMID 12736687, 12648681]. NAD appears to affect these processes by regulating the Sir2p family of NAD-dependent deacetylases (Sirtuins) [PMID 12648681]. 

There are a number of pathways for NAD biosynthesis. In yeast and most other organisms, the two major pathways are de novo synthesis of NAD (the de novo pathway) and regeneration of NAD from its nicotinamide degradation products (the NAD salvage pathway) [PMID 12972620, 12648681]. NAD is synthesized de novo from tryptophan via kynurenine [PMID 12972620]. In this pathway tryptophan is converted to nicotinic acid mononucleotide (NAMN) in 6 enzymatic steps (catalyzed by Bna1-2p, and Bna4-7p) and one non-enzymatic step [PMID 12972620]. At NAMN the de novo pathway converges with the NAD salvage pathway and the last two steps to NAD are shared [PMID 12972620, 12648681]. In the yeast NAD salvage pathway, the vitamin precursors nicotinamide and nicotinic acid are converted to NAMN, the point of convergence with the de novo pathway [PMID 12648681]. The steps from nicotinic acid to NAD were elucidated by Preiss and Handler and are sometimes referred to as the Preiss-Handler pathway [PMID 13416279, 13563526]. Yeast can also import extracellular nicotinic acid into the cell by the permease Tna1p and then convert it into NAD via the Preiss-Handler pathway [PMID 12648681].

There are four additional pathways for synthesizing NAD in yeast: two salvage pathways from the vitamin precursor nicotinamide riboside (NR) and two salvage pathways from nicotinic acid riboside (NaR) [PMID 15137942, 17482543, 17914902]. Three of these salvage pathways converge first with the NAD salvage pathway and then with the de novo pathway, while the fourth, the NR salvage pathway I, is independent of both of these pathways. In the NR salvage pathway I, NR is phosphorylated to nicotinamide mononucleotide by the kinase Nrk1p, and then adenylated to NAD by Nma1p or Nma2p [PMID 15137942]. Bacteria such as Haemophilus influenza that lack the enzymes of the de novo and Preiss-Handler pathway can synthesize NAD from NR and nicotinamide mononucleotide as well [PMID 15137942]. Humans also appear to have this NR salvage pathway [PMID 15137942]. Yeast have a second NR salvage pathway (NR salvage pathway II) that is independent of Nrk1p; in NR salvage pathway II NR is split into a ribosyl product and nicotinamide, which is subsequently converted to NAD via enzymes of the NAD salvage pathway and de novo pathway [PMID 17482543]. The initial steps in the two NaR salvage pathways are similar to those of the NR salvage pathways and are catalyzed by the same enzymes; Nrk1p catalyzes the first step in the NR and NaR salvage pathways I and Urh1p and Pnp1p catalyze the first steps of the NR and NaR salvage pathways II [PMID 17914902].
